Organism: Fusarium tricinctum. Proteins placed by automatic annotation (unreviewed entries).

Sub-pathway: (R)-pantoate from 3-methyl-2-oxobutanoate
Step 1 of 2: 3-methyl-2-oxobutanoate hydroxymethyltransferase (EC 2.1.2.11). Genes: BKA59DRAFT_458507 (A0A8K0RUF7)
  (6R)-5,10-methylene-5,6,7,8-tetrahydrofolate + 3-methyl-2-oxobutanoate + H2O = 2-dehydropantoate + (6S)-5,6,7,8-tetrahydrofolate [RHEA:11824]

Sub-pathway: (R)-pantothenate from (R)-pantoate and beta-alanine
Step 1 of 1: pantoate--beta-alanine ligase (AMP-forming) (EC 6.3.2.1). Genes: BKA59DRAFT_215200 (A0A8K0RSS6)
  (R)-pantoate + beta-alanine + ATP = (R)-pantothenate + AMP + diphosphate + H(+) [RHEA:10912]

Pathway: (R)-pantothenate biosynthesis (cofactor biosynthesis) in Fusarium tricinctum.
